Organism: Botrytis elliptica. Proteins placed by automatic annotation (unreviewed entries).

Member: thymidylate synthase (EC 2.1.1.45). Genes: BELL_0041g00380 (A0A4Z1KDD5)
  dUMP + (6R)-5,10-methylene-5,6,7,8-tetrahydrofolate = 7,8-dihydrofolate + dTMP [RHEA:12104]

Pathway: dTTP biosynthesis (pyrimidine metabolism) in Botrytis elliptica.
